A0A8I6ADR3
Organism: Rattus norvegicus (translated from human by orthology)
Evidence: text mining, prediction, high-throughput screens or automatic expansion of pathway diagrams; not curated as such by hand
Identifier: A0A8I6ADR3

Text-mined or predicted regulation:
Renbp (N-acylglucosamine 2-epimerase) acts on A0A8I6ADR3 [REACH, Sparser; PMID 22251897, 26381822, 26956714, 33312163]
A6HND0 acts on A0A8I6ADR3 [REACH, Sparser; PMID 10491398, 8537411, 9456324]
A0A8I5Y4N3 acts on A0A8I6ADR3 [Sparser; PMID 26956714]
A6KGS2 acts on A0A8I6ADR3 [Sparser; PMID 22251897]
Adam17 acts on A0A8I6ADR3 [Sparser; PMID 26381822]
Esr1 acts on A0A8I6ADR3 [Sparser; PMID 24904530]
Hmgb1 acts on A0A8I6ADR3 [REACH; PMID 25947626]
Hmgb1-ps34 acts on A0A8I6ADR3 [REACH; PMID 25947626]
LOC108349532 acts on A0A8I6ADR3 [REACH; PMID 25947626]
LOC134483981 acts on A0A8I6ADR3 [REACH; PMID 25947626]
Ngf (Beta-nerve growth factor) acts on A0A8I6ADR3 [REACH, Sparser; PMID 20307615]
Prkcb (Protein kinase C beta type) acts on A0A8I6ADR3 [NetworKIN; PMID 17570479]
Tnf (Tumor necrosis factor) acts on A0A8I6ADR3 [REACH; PMID 26381822]
Signalling regulators without a cited paper, each acts on A0A8I6ADR3: Ano1 [REACH]; Src [Li2012]
Transcription factors without a cited paper, each regulates transcription of A0A8I6ADR3: A0A8I5ZMQ8, A6IHU9, Esr1, Fos, Mitf [PAZAR, DoRothEA confidence D]; A6HIJ2, Bach2, Hmbox1, Ikzf1, Lyl1, Maf, Nfic, Nr4a1, Rela, Runx3, Smad3, Tcf3, Znf750 [ReMap, DoRothEA confidence D]; Ets1, Runx1, Spi1 [ARACNe-GTEx, PAZAR, DoRothEA confidence D]; Gata2 [JASPAR, PAZAR, DoRothEA confidence C]; Mef2a [HOCOMOCO, JASPAR, ReMap, DoRothEA confidence C]; Tal1 [PAZAR, ReMap, DoRothEA confidence B]